Alpha-ribazole biosynthesis in Ancylobacter pratisalsi

Class: Nucleoside biosynthesis. Proteins placed by automatic annotation (unreviewed entries).

Sub-pathway: alpha-ribazole from 5,6-dimethylbenzimidazole
Step 1 of 2: nicotinate-nucleotide--dimethylbenzimidazole phosphoribosyltransferase (EC 2.4.2.21). Genes: cobT (G3A50_03480, A0A6P1YHT3)
  5,6-dimethylbenzimidazole + nicotinate beta-D-ribonucleotide = alpha-ribazole 5'-phosphate + nicotinate + H(+) [RHEA:11196]
